Anaplerotic Reactions in Moorella mulderi DSM 14980
Subsystem of EMBL GEMs Moorella mulderi DSM 14980, a genome-scale metabolic model of Moorella mulderi DSM 14980. It holds 5 reactions and 6 genes.
The model file names no subsystems; reactions are grouped by the subsystem or pathway that their identifiers have in BiGG, VMH, KEGG or MetaCyc, so a group may be only a fragment of its pathway.

- L-Malate + NAD+ -> CO2 + NADH + Pyruvate in the cytosol. Malic enzyme (NAD) (EC 1.1.1.39), encoded by WP_062284166.1 or WP_062285305.1.
- L-Malate + NADP+ -> CO2 + NADPH + Pyruvate in the cytosol. Malic enzyme (NADP) (EC 1.1.1.40), encoded by WP_062284166.1 or WP_062285305.1.
- H2O + Diphosphate -> H+ + 2 Phosphate in the cytosol. Inorganic diphosphatase (EC 3.6.1.1), encoded by WP_062280748.1 or WP_062281187.1 or WP_062285714.1.
- H2O + Inorganic triphosphate -> H+ + Phosphate + Diphosphate in the cytosol. Inorganic triphosphatase (EC 3.6.1.25), encoded by WP_062281187.1 or WP_062285714.1.
- ATP + Oxaloacetate -> ADP + CO2 + Phosphoenolpyruvate in the cytosol. Phosphoenolpyruvate carboxykinase (EC 4.1.1.49), encoded by WP_062285316.1.